# Folate biosynthesis - Streptomyces fradiae
KEGG pathway sfb00790
Organism: Streptomyces fradiae (Prokaryotes > Bacteria > Actinomycetota > Streptomyces)
The steps and any description are KEGG's general ones. This genome's genes are matched to them by orthology.
Only part of this genome's gene assignments is listed here.
Class: Metabolism > Metabolism of cofactors and vitamins

[Tetrahydrofolate biosynthesis, GTP => THF (module M00126, partly present)]
1. GTP => Formamidopyrimidine nucleoside triphosphate. GTP + H2O <=> Formamidopyrimidine nucleoside triphosphate (R00428, EC 3.5.4.16). Catalysed by GTP cyclohydrolase IA: folE (CP974_16830).
2. Formamidopyrimidine nucleoside triphosphate => 2,5-Diaminopyrimidine nucleoside triphosphate. Formamidopyrimidine nucleoside triphosphate + H2O <=> 2,5-Diaminopyrimidine nucleoside triphosphate + Formate (R05046, EC 3.5.4.16). Catalysed by GTP cyclohydrolase IA: folE.
3. 2,5-Diaminopyrimidine nucleoside triphosphate <=> 2,5-Diamino-6-(5'-triphosphoryl-3',4'-trihydroxy-2'-oxopentyl)-amino-4-oxopyrimidine (R05048, EC 3.5.4.16). Catalysed by GTP cyclohydrolase IA: folE.
4. 2,5-Diamino-6-(5'-triphosphoryl-3',4'-trihydroxy-2'-oxopentyl)-amino-4-oxopyrimidine => 7,8-Dihydroneopterin 3'-triphosphate. 7,8-Dihydroneopterin 3'-triphosphate + H2O <=> 2,5-Diamino-6-(5'-triphosphoryl-3',4'-trihydroxy-2'-oxopentyl)-amino-4-oxopyrimidine (R04639, EC 3.5.4.16). Catalysed by GTP cyclohydrolase IA: folE.
5. 7,8-Dihydroneopterin 3'-triphosphate => Dihydroneopterin phosphate. Reaction R04638.
6. Dihydroneopterin phosphate => 7,8-Dihydroneopterin. Reaction R04621.
  Alternative to steps 5-6: 7,8-Dihydroneopterin 3'-triphosphate => 7,8-Dihydroneopterin. 7,8-Dihydroneopterin 3'-triphosphate + 3 H2O <=> 7,8-Dihydroneopterin + 3 Orthophosphate (R04620, EC 3.1.3.1). Catalysed by alkaline phosphatase D: CP974_06915, CP974_07855.
7. 7,8-Dihydroneopterin => 6-(Hydroxymethyl)-7,8-dihydropterin. 7,8-Dihydroneopterin <=> Glycolaldehyde + 6-(Hydroxymethyl)-7,8-dihydropterin (R03504, EC 4.1.2.25). Catalysed by 7,8-dihydroneopterin aldolase/epimerase/oxygenase: folB (CP974_16845).
8. 6-(Hydroxymethyl)-7,8-dihydropterin => 6-Hydroxymethyl-7,8-dihydropterin diphosphate. ATP + 6-(Hydroxymethyl)-7,8-dihydropterin <=> AMP + 6-Hydroxymethyl-7,8-dihydropterin diphosphate (R03503, EC 2.7.6.3). Catalysed by 2-amino-4-hydroxy-6-hydroxymethyldihydropteridine diphosphokinase: folK (CP974_16840).
9. From the product of step 7: 6-(Hydroxymethyl)-7,8-dihydropterin => Dihydropteroate. 6-(Hydroxymethyl)-7,8-dihydropterin + 4-Aminobenzoate <=> Dihydropteroate + H2O (R03066, EC 2.5.1.15). Catalysed by dihydropteroate synthase: folP (CP974_16855).
10. From the product of step 8: 6-Hydroxymethyl-7,8-dihydropterin diphosphate => Dihydropteroate. 6-Hydroxymethyl-7,8-dihydropterin diphosphate + 4-Aminobenzoate <=> Diphosphate + Dihydropteroate (R03067, EC 2.5.1.15). Catalysed by dihydropteroate synthase: folP.
11. Dihydropteroate => Dihydrofolate. ATP + Dihydropteroate + L-Glutamate <=> ADP + Orthophosphate + Dihydrofolate (R02237, EC 6.3.2.12, 6.3.2.17). Catalysed by dihydrofolate synthase / folylpolyglutamate synthase: CP974_09510.
12. Dihydrofolate <=> Tetrahydrofolate. Reaction R00936 or R00939.

[Molybdenum cofactor biosynthesis, GTP => molybdenum cofactor (module M00880, partly present)]
1. GTP => (8S)-3',8-Cyclo-7,8-dihydroguanosine 5'-triphosphate. GTP + S-Adenosyl-L-methionine + Reduced acceptor <=> (8S)-3',8-Cyclo-7,8-dihydroguanosine 5'-triphosphate + 5'-Deoxyadenosine + L-Methionine + Acceptor (R09394, EC 4.1.99.22). Catalysed by GTP 3',8-cyclase: moaA (CP974_05480), CP974_24025.
2. (8S)-3',8-Cyclo-7,8-dihydroguanosine 5'-triphosphate => Precursor Z. (8S)-3',8-Cyclo-7,8-dihydroguanosine 5'-triphosphate + H2O <=> Precursor Z + Diphosphate (R11372, EC 4.6.1.17). Catalysed by cyclic pyranopterin monophosphate synthase: moaC (CP974_12245).
3. Precursor Z => Molybdopterin. Precursor Z + 2 Thiocarboxy-[sulfur-carrier protein] <=> Molybdopterin + 2 Sulfur-carrier protein (R09395, EC 2.8.1.12). Catalysed by molybdopterin synthase catalytic subunit: CP974_20695.
4. Molybdopterin => Adenylated molybdopterin. Reaction R09726.
5. Adenylated molybdopterin => Molybdoenzyme molybdenum cofactor. Adenylated molybdopterin + Molybdate <=> Molybdoenzyme molybdenum cofactor + AMP + H2O (R09735, EC 2.10.1.1). Catalysed by molybdopterin molybdotransferase: CP974_12250, CP974_14620.

[Further reactions]
  GTP => 2,5-Diamino-6-(5-phospho-D-ribosylamino)pyrimidin-4(3H)-one. GTP + 4 H2O <=> Formate + 2,5-Diamino-6-(5-phospho-D-ribosylamino)pyrimidin-4(3H)-one + 2 Orthophosphate (R00425, EC 3.5.4.25). Catalysed by 3,4-dihydroxy 2-butanone 4-phosphate synthase / GTP cyclohydrolase II: CP974_03635.
  7,8-Dihydroneopterin => 7,8-Dihydroxanthopterin. 7,8-Dihydroneopterin + Oxygen <=> 7,8-Dihydroxanthopterin + Formate + Glycolaldehyde (R11037, EC 1.13.11.81). Catalysed by 7,8-dihydroneopterin aldolase/epimerase/oxygenase: folB.
  7,8-Dihydroneopterin <=> 7,8-Dihydromonapterin (R11073, EC 5.1.99.8). Catalysed by 7,8-dihydroneopterin aldolase/epimerase/oxygenase: folB.
  Tetrahydrofolate <=> THF-L-glutamate. ATP + Tetrahydrofolate + L-Glutamate <=> ADP + Orthophosphate + THF-L-glutamate (R00942, EC 6.3.2.17). Catalysed by dihydrofolate synthase / folylpolyglutamate synthase: CP974_09510.
  4a-Hydroxytetrahydrobiopterin => Dihydrobiopterin. 4a-Hydroxytetrahydrobiopterin <=> Dihydrobiopterin + H2O (R04734, EC 4.2.1.96). Catalysed by 4a-hydroxytetrahydrobiopterin dehydratase: CP974_10345, CP974_26525.
  Chorismate => 4-Amino-4-deoxychorismate. Chorismate + L-Glutamine <=> 4-Amino-4-deoxychorismate + L-Glutamate (R01716, EC 2.6.1.85). Catalysed by para-aminobenzoate synthetase component II: CP974_14765; para-aminobenzoate synthetase component I: CP974_04130.
  5,6,7,8-Tetrahydromethanopterin => Tetrahydrosarcinapterin. ATP + 5,6,7,8-Tetrahydromethanopterin + L-Glutamate <=> ADP + Orthophosphate + Tetrahydrosarcinapterin (R09594, EC 6.3.2.33). Catalysed by tetrahydromethanopterin:alpha-L-glutamate ligase: CP974_23765.
  THF-polyglutamate <=> THF-polyglutamate. ATP + THF-polyglutamate(n) + L-Glutamate <=> ADP + Orthophosphate + THF-polyglutamate(n+1) (R04241, EC 6.3.2.17). Catalysed by dihydrofolate synthase / folylpolyglutamate synthase: CP974_09510.
